Pathway: Nucleocytoplasmic transport - Cotesia glomerata
KEGG pathway cglo03013
Organism: Cotesia glomerata (Eukaryotes > Animals > Insects > Hymenoptera)
Derived from the reference map by orthology, which does not show that the pathway is active here.
Only part of this genome's gene assignments is listed here.
Class: Genetic Information Processing > Translation

The exchange of molecules between the nucleus and cytoplasm is mediated through nuclear pore complexes (NPCs) embedded in the nuclear envelope. The NPC is composed of highly conserved, distinct structural modules: the inner pore ring, the cytoplasmic and nuclear rings as well as the cytoplasmic filaments and the nuclear basket. Nuclear transport receptors (e.g. importins and exportins) mediate translocation of cargos through the NPC. Cargo proteins harbouring a nuclear export signal (NES) bind to exportins and Ran-GTP to form an export complex in the nucleoplasm. Nuclear export of bulk mRNA is provided by the non-karyopherin transport proteins TAP-p15 in a Ran-GTP-independent manner. Several EJC factors are known to function in mRNA export.

Genes
EF1a-F2 (123273166): elongation factor 1-alpha [K03231]
Nmd3 (123274322): 60S ribosomal export protein NMD3 [K07562]
Ran (123264862): GTP-binding nuclear protein Ran [K07936]
Mgtor (123274568): nucleoprotein TPR [K09291]
lwr (123269301): ubiquitin-conjugating enzyme E2 I [K10577]
123267695: E3 SUMO-protein ligase RanBP2 [K12172; EC 2.3.2.-]
Hel25E (123259232): ATP-dependent RNA helicase UAP56/SUB2 [K12812; EC 5.6.2.7]
Acn (123273192): apoptotic chromatin condensation inducer in the nucleus [K12875]
tsu (123258807): RNA-binding protein 8A [K12876]
mago (123265529): protein mago nashi [K12877]
Hpr1 (123268827): THO complex subunit 1 [K12878]
tho2 (123271177): THO complex subunit 2 [K12879]
tex (123263246): THO complex subunit 3 [K12880]
Ref1 (123264776): THO complex subunit 4 [K12881]
Cbp80 (123273511): nuclear cap-binding protein subunit 1 [K12882]
Cbp20 (123271361): nuclear cap-binding protein subunit 2 [K12883]
123260045: ATP-dependent RNA helicase [K13025; EC 5.6.2.7]
Pnn (123272066): pinin [K13114]
Snup (123269966): snurportin-1 [K13151]
Srrm1 (123274958): serine/arginine repetitive matrix protein 1 [K13171]
thoc5 (123272143): THO complex subunit 5 [K13174]
thoc6 (123265644): THO complex subunit 6 [K13175]
123258595: THO complex subunit 7 homolog [K13176]
Sec13 (123260148): protein transport protein SEC13 [K14004]
Nxt1 (123261914): NTF2-related export protein 1/2 [K14285]
Ranbp21 (123272107): exportin-5 [K14289]
emb (123260144): exportin-1 [K14290]
Phax (123275190): phosphorylated adapter RNA export protein [K14291]
Fs(2)Ket (123264070): importin subunit beta-1 [K14293]
Pym (123269753): partner of Y14 and mago [K14294]
Nup50 (123266514): nuclear pore complex protein Nup50 [K14295]
123267551: nuclear pore complex protein Nup153 [K14296]
Nup98-96 (123274348): nuclear pore complex protein Nup98-Nup96 [K14297]
Rae1 (123259145): mRNA export factor [K14298]
Nup44A (123259441): nucleoporin SEH1 [K14299]
Nup133 (123262110): nuclear pore complex protein Nup133 [K14300]
Nup107 (123272163): nuclear pore complex protein Nup107 [K14301]
Nup37 (123272025): nuclear pore complex protein Nup37 [K14302]
Nup160 (123260449): nuclear pore complex protein Nup160 [K14303]
Nup75 (123265070): nuclear pore complex protein Nup85 [K14304]
123264452: nuclear pore complex protein Nup43 [K14305]
Nup62 (123265814): nuclear pore complex protein Nup62 [K14306]
Nup58 (123260950): nucleoporin p58/p45 [K14307]
Nup54 (123272296): nuclear pore complex protein Nup54 [K14308]
123263798: nuclear pore complex protein Nup93 [K14309]
Nup205 (123266450): nuclear pore complex protein Nup205 [K14310]
Nup188 (123259387): nuclear pore complex protein Nup188 [K14311]
Nup154 (123266224): nuclear pore complex protein Nup155 [K14312]
123261698: nuclear pore complex protein Nup53 [K14313]
Gp210 (123259727): nuclear pore complex protein Nup210 [K14314]
Ndc1 (123265829): nucleoporin NDC1 [K14315]
Nup214 (123272478): nuclear pore complex protein Nup214 [K14317]
mbo (123268664): nuclear pore complex protein Nup88 [K14318]
RanGAP (123274660): Ran GTPase-activating protein 1 [K14319]
123272047: aladin [K14320]
123263548: nucleoporin-like protein 2 [K14321]
btz (123262722): protein CASC3 [K14323]
Bin1 (123261234): histone deacetylase complex subunit SAP18 [K14324]
RnpS1 (123275392): RNA-binding protein with serine-rich domain 1 [K14325]
Upf1 (123260358): regulator of nonsense transcripts 1 [K14326; EC 5.6.2.5, 5.6.2.3]
Upf2 (123268892): regulator of nonsense transcripts 2 [K14327]
Upf3 (123261093): regulator of nonsense transcripts 3 [K14328]
Kap-alpha1 (123275202): importin subunit alpha-6/7 [K15042]
Pen (123274626): importin subunit alpha-1/8 [K15043]
Tnpo-SR (123271064): transportin-3 [K15436]
Cse1 (123271215): exportin-2 (importin alpha re-exporter) [K18423]
Ranbp16 (123271542): exportin-7 [K18460]
Dbp80 (123260979): ATP-dependent RNA helicase DDX19/DBP5 [K18655; EC 5.6.2.7]
Gle1 (123264617): nucleoporin GLE1 [K18723]
Tnpo (123274433): transportin-1 [K18752]
123268181: importin-4 [K20221]
Karybeta3 (123271692): importin-5 [K20222]
msk (123267208): importin-7 [K20223]
Ipo9 (123259949): importin-9 [K20224]
Kr-h2 (123262253): transmembrane protein 33 [K20724]
Kap-alpha3 (123272623): importin subunit alpha-4/3 [K23583]
Elys (123261117): protein ELYS [K25129]
Impbeta11 (123258571): importin-11 [K25201]
123259905: exportin-4 [K25203]
ebo (123266176): exportin-6 [K25204]
